Pathway: PD-L1 expression and PD-1 checkpoint pathway in cancer - Callithrix jacchus (white-tufted-ear marmoset)
KEGG pathway cjc05235
Organism: Callithrix jacchus (white-tufted-ear marmoset) (Eukaryotes > Animals > Mammals > Primates)
Genes are placed on KEGG's reference pathway by orthology. The organism may not use every step.
Class: Human Diseases > Cancer: overview

Programmed cell death 1 (PD1) and its ligand (PDL1) are key regulatory physiological immune checkpoints that maintain self-tolerance in the organism by regulating the degree of activation of T and B  cells amongst other immune cell types. In solid tumors, the PD-1/PD-L1 inhibitory pathway can be (mis-)used to silence the immune system by increasing the expression of PD-L1 on the tumor cell surface. Up-regulation of PD-L1 is caused by activation of pro-survival pathways MAPK and PI3K/Akt as well as transcriptional factors HIF-1, STAT3 and NF-kappa B. The MAPK and PI3K signalling pathways are activated by gene mutations and growth factors. PD-L1 on tumor cells may then engage the PD-1 receptors resulting in suppression of T-cell mediated immune response. Therapeutic antibodies blocking the PD-1/PD-L1 pathway by targeting PD-L1 or PD-1 are highly effective in rescuing T cell anti-tumor effector functions.

Interactions and regulation (reference wiring, genes placed by orthology)
* HIF1A induces expression of CD274.
* EGF activates EGFR.
* EGFR activates HRAS group (HRAS, KRAS, NRAS, 108591807 [NRAS]) and PIK3CA group (PIK3CA, PIK3CB, PIK3CD, PIK3R2, PIK3R1, PIK3R3).
* PIK3CA group activates Phosphatidylinositol-3,4,5-trisphosphate.
* Phosphatidylinositol-3,4,5-trisphosphate activates AKT1/AKT3/AKT2.
* AKT1/AKT3/AKT2 activates IKBKB/IKBKG by phosphorylation.
* AKT1/AKT3/AKT2 indirectly activates MTOR.
* MTOR activates RPS6KB2/RPS6KB1 by phosphorylation.
* IKBKB/IKBKG phosphorylates NFKBIB/NFKBIA/NFKBIE.
* NFKBIB/NFKBIA/NFKBIE dissociates from NFKB1/RELA.
* NFKB1/RELA induces expression of CD274.
* HRAS group activates RAF1.
* RAF1 activates MAP2K1/MAP2K2 by phosphorylation.
* MAP2K1/MAP2K2 activates MAPK1/MAPK3 by phosphorylation.
* MAPK1/MAPK3 activates FOS/JUN.
* FOS/JUN induces expression of CD274.
* EML4/ALK activates HRAS group and PIK3CA group.
* PTEN has lost its interaction with Phosphatidylinositol-3,4,5-trisphosphate.
* IFNG activates IFNGR1/IFNGR2.
* IFNGR1/IFNGR2 activates HRAS group, PIK3CA group and JAK1/JAK2.
* JAK1/JAK2 activates STAT1/STAT3 by phosphorylation.
* STAT1/STAT3 induces expression of CD274.
* TLR2/TLR4/TWF2 activates the complex of MYD88 + TIRAP and the complex of TICAM1 + TICAM2.
* The complex of MYD88 + TIRAP indirectly activates TRAF6.
* TRAF6 indirectly activates MAP2K1/MAP2K2.
* MAPK1/MAPK3 activates NFATC1/NFATC2/NFATC3.
* NFATC1/NFATC2/NFATC3 induces expression of CD274.
* The complex of TICAM1 + TICAM2 indirectly activates IKBKB/IKBKG.
* NFKB1/RELA dissociates from NFKBIB/NFKBIA/NFKBIE.
* CD274 activates PDCD1.
* PDCD1 binds PTPN6/PTPN11.
* PTPN6/PTPN11 indirectly induces expression of BATF/BATF2/BATF3.
* PTPN6/PTPN11 indirectly inhibits CSNK2A1 group (CSNK2A1, CSNK2A2, CSNK2B, 100895978 [CSNK2B]).
* PTPN6/PTPN11 inhibits PRKCQ.
* PTPN6/PTPN11 inhibits PIK3CA group, ZAP70 and MAPK1/MAPK3 by dephosphorylation.
* CSNK2A1 group inhibits PTEN.
* PTEN inhibits Phosphatidylinositol-3,4,5-trisphosphate by dephosphorylation.
* ZAP70 activates LAT by phosphorylation.
* LAT binds PLCG1.
* PLCG1 activates D-myo-Inositol 1,4,5-trisphosphate and Diacylglycerol.
* Diacylglycerol activates RASGRP1.
* RASGRP1 activates HRAS group.
* MAPK1/MAPK3 activates FOS/JUN by phosphorylation.
* AKT1/AKT3/AKT2 activates JUN.
* JUN activates FOS/JUN.
* PRKCQ activates NFKB1/RELA.
* CD4 binds LCK.
* LCK activates ZAP70 by phosphorylation.
* The complex of 100896987 [TRBV]/100896470 [TRBV] + 100409044 [TRAV] + CD247 indirectly activates PIK3CA group.
* The complex of 100896987 [TRBV]/100896470 [TRBV] + 100409044 [TRAV] + CD247 activates MAP3K3.
* MAP3K3 activates MAP2K3 and MAP2K6 by phosphorylation.
* MAP2K6 activates MAPK11 group (MAPK11, MAPK12, MAPK14, MAPK13) by phosphorylation.
* MAP2K3 activates MAPK11 group by phosphorylation.
* Calcium cation activates PPP3CA group (PPP3CA, PPP3CB, PPP3CC, PPP3R2, PPP3R1) and RASGRP1.
* PPP3CA group activates NFATC2/NFATC1/NFATC3 by dephosphorylation.
* CD28 activates PIK3CA group and PRKCQ.

Genes
* HIF1A (100411678): hypoxia-inducible factor 1-alpha isoform X1 [K08268]
* EGF (100388651): pro-epidermal growth factor isoform X1 [K04357]
* EGFR (100412158): epidermal growth factor receptor isoform X1 [K04361; EC 2.7.10.1]
* HRAS (100406017): GTPase HRas [K02833]
* KRAS (118144179): GTPase KRas isoform X2 [K07827]
* NRAS (100414782): GTPase NRas isoform X2 [K07828]
* 108591807: GTPase NRas-like [K07828]
* RAF1 (100415300): RAF proto-oncogene serine/threonine-protein kinase isoform X1 [K04366; EC 2.7.11.1]
* MAP2K1 (100387394): dual specificity mitogen-activated protein kinase kinase 1 isoform X1 [K04368; EC 2.7.12.2]
* MAP2K2 (100393991): dual specificity mitogen-activated protein kinase kinase 2 [K04369; EC 2.7.12.2]
* MAPK1 (100400700): mitogen-activated protein kinase 1 [K04371; EC 2.7.11.24]
* MAPK3 (100404815): mitogen-activated protein kinase 3 [K04371; EC 2.7.11.24]
* FOS (100390054): protein c-Fos [K04379]
* JUN (100400411): transcription factor Jun [K04448]
* EML4 (100410033): echinoderm microtubule-associated protein-like 4 isoform X2 [K15420]
* ALK (100399252): ALK tyrosine kinase receptor isoform X1 [K05119; EC 2.7.10.1]
* PIK3R2 (100406689): phosphatidylinositol 3-kinase regulatory subunit beta [K02649]
* PIK3R1 (100392639): phosphatidylinositol 3-kinase regulatory subunit alpha isoform X2 [K02649]
* PIK3R3 (100414659): phosphatidylinositol 3-kinase regulatory subunit gamma isoform X2 [K02649]
* PIK3CA (100403494): phosphatidylinositol 4,5-bisphosphate 3-kinase catalytic subunit alpha isoform [K00922; EC 2.7.1.153]
* PIK3CB (100391655): phosphatidylinositol 4,5-bisphosphate 3-kinase catalytic subunit beta isoform isoform X2 [K00922; EC 2.7.1.153]
* PIK3CD (100398849): phosphatidylinositol 4,5-bisphosphate 3-kinase catalytic subunit delta isoform isoform X1 [K00922; EC 2.7.1.153]
* PTEN (100393460): phosphatidylinositol 3,4,5-trisphosphate 3-phosphatase and dual-specificity protein phosphatase PTEN [K01110; EC 3.1.3.16, 3.1.3.48, 3.1.3.67]
* AKT1 (100404447): RAC-alpha serine/threonine-protein kinase isoform X1 [K04456; EC 2.7.11.1]
* AKT3 (100399039): RAC-gamma serine/threonine-protein kinase isoform X6 [K04456; EC 2.7.11.1]
* AKT2 (100388080): RAC-beta serine/threonine-protein kinase isoform X1 [K04456; EC 2.7.11.1]
* MTOR (100406608): serine/threonine-protein kinase mTOR [K07203; EC 2.7.11.1]
* RPS6KB2 (100397180): ribosomal protein S6 kinase beta-2 [K04688; EC 2.7.11.1]
* RPS6KB1 (100409247): ribosomal protein S6 kinase beta-1 isoform X3 [K04688; EC 2.7.11.1]
* IKBKB (100393096): inhibitor of nuclear factor kappa-B kinase subunit beta isoform X2 [K07209; EC 2.7.11.10]
* IKBKG (100390258): NF-kappa-B essential modulator isoform X1 [K07210]
* NFKBIA (100402266): NF-kappa-B inhibitor alpha [K04734]
* NFKBIB (100408512): NF-kappa-B inhibitor beta isoform X1 [K02581]
* NFKBIE (100393268): NF-kappa-B inhibitor epsilon [K05872]
* NFKB1 (100415321): nuclear factor NF-kappa-B p105 subunit isoform X1 [K02580]
* RELA (100388493): transcription factor p65 isoform X1 [K04735]
* IFNG (100388952): interferon gamma precursor [K04687]
* IFNGR1 (100386516): interferon gamma receptor 1 isoform X1 [K05132]
* IFNGR2 (100389763): interferon gamma receptor 2 [K05133]
* JAK1 (100385835): tyrosine-protein kinase JAK1 isoform X1 [K11217; EC 2.7.10.2]
* JAK2 (100413251): tyrosine-protein kinase JAK2 [K04447; EC 2.7.10.2]
* STAT1 (100401630): signal transducer and activator of transcription 1-alpha/beta [K11220]
* STAT3 (100389282): signal transducer and activator of transcription 3 isoform X1 [K04692]
* TLR2 (100404611): toll-like receptor 2 [K10159]
* TLR4 (100399012): toll-like receptor 4 isoform X1 [K10160]
* TWF2 (100411708): toll-like receptor 9 isoform X2 [K10161]
* TIRAP (100409771): toll/interleukin-1 receptor domain-containing adapter protein isoform X1 [K05403]
* MYD88 (100413151): myeloid differentiation primary response protein MyD88 isoform X1 [K04729]
* TRAF6 (100395364): TNF receptor-associated factor 6 isoform X2 [K03175; EC 2.3.2.27]
* NFATC1 (100405187): nuclear factor of activated T-cells, cytoplasmic 1 isoform X2 [K04446]
* NFATC2 (100414856): nuclear factor of activated T-cells, cytoplasmic 2 isoform X1 [K17332]
* NFATC3 (100406801): nuclear factor of activated T-cells, cytoplasmic 3 isoform X1 [K17333]
* TICAM1 (100405343): TIR domain-containing adapter molecule 1 [K05842]
* TICAM2 (100409449): TIR domain-containing adapter molecule 2 [K05409]
* CD274 (100415050): programmed cell death 1 ligand 1 precursor [K06745]
* PDCD1 (100400173): programmed cell death protein 1 isoform X1 [K06744]
* PTPN6 (100410231): tyrosine-protein phosphatase non-receptor type 6 isoform X1 [K05697; EC 3.1.3.48]
* PTPN11 (100414905): tyrosine-protein phosphatase non-receptor type 11 isoform X3 [K07293; EC 3.1.3.48]
* BATF (100391373): basic leucine zipper transcriptional factor ATF-like [K09034]
* BATF2 (100408449): basic leucine zipper transcriptional factor ATF-like 2 isoform X1 [K09034]
* BATF3 (118149480): basic leucine zipper transcriptional factor ATF-like 3 [K09034]
* CSNK2A1 (100414021): LOW QUALITY PROTEIN: casein kinase II subunit alpha [K03097; EC 2.7.11.1]
* CSNK2A2 (100388528): casein kinase II subunit alpha' isoform X1 [K03097; EC 2.7.11.1]
* 100895978: LOW QUALITY PROTEIN: casein kinase II subunit beta [K03115]
* CSNK2B (100401722): casein kinase II subunit beta isoform X1 [K03115]
* CD4 (100385000): T-cell surface glycoprotein CD4 precursor [K06454]
* LCK (100410584): tyrosine-protein kinase Lck isoform X1 [K05856; EC 2.7.10.2]
* CD3E (100403944): T-cell surface glycoprotein CD3 epsilon chain precursor [K06451]
* CD3G (100404679): T-cell surface glycoprotein CD3 gamma chain [K06452]
* 100409044: T cell receptor alpha chain V region [K10784]
* 100896987: T-cell receptor beta chain V region [K10785]
* 100896470: T-cell receptor beta chain V region [K10785]
* CD247 (100896810): T-cell surface glycoprotein CD3 zeta chain isoform X1 [K06453]
* CD3D (100404313): T-cell surface glycoprotein CD3 delta chain isoform X2 [K06450]
* ZAP70 (100390922): tyrosine-protein kinase ZAP-70 isoform X2 [K07360; EC 2.7.10.2]
* MAP3K3 (100409608): mitogen-activated protein kinase kinase kinase 3 isoform X1 [K04421; EC 2.7.11.25]
* MAP2K3 (100398593): dual specificity mitogen-activated protein kinase kinase 3 isoform X2 [K04432; EC 2.7.12.2]
* MAP2K6 (100397389): dual specificity mitogen-activated protein kinase kinase 6 isoform X3 [K04433; EC 2.7.12.2]
* MAPK11 (100396611): mitogen-activated protein kinase 11 [K04441; EC 2.7.11.24]
* MAPK12 (100396967): mitogen-activated protein kinase 12 [K04441; EC 2.7.11.24]
* MAPK14 (100404377): mitogen-activated protein kinase 14 isoform X2 [K04441; EC 2.7.11.24]
* MAPK13 (100405093): mitogen-activated protein kinase 13 isoform X1 [K04441; EC 2.7.11.24]
* LAT (100414442): linker for activation of T-cells family member 1 isoform X1 [K07362]
* PLCG1 (100397497): 1-phosphatidylinositol 4,5-bisphosphate phosphodiesterase gamma-1 [K01116; EC 3.1.4.11]
* PPP3CA (100386369): protein phosphatase 3 catalytic subunit alpha isoform X1 [K04348; EC 3.1.3.16]
* PPP3CB (100387059): serine/threonine-protein phosphatase 2B catalytic subunit beta isoform isoform X4 [K04348; EC 3.1.3.16]
* PPP3CC (100386452): serine/threonine-protein phosphatase 2B catalytic subunit gamma isoform isoform X5 [K04348; EC 3.1.3.16]
* PPP3R2 (100392986): calcineurin subunit B type 2 [K06268]
* PPP3R1 (100388148): calcineurin subunit B type 1 [K06268]
* RASGRP1 (100390905): RAS guanyl-releasing protein 1 isoform X1 [K04350]
* CD28 (100408536): T-cell-specific surface glycoprotein CD28 precursor [K06470]
* PRKCQ (100415241): protein kinase C theta type isoform X2 [K18052; EC 2.7.11.13]

Compounds on the reference map, across all species
Calcium cation; Diacylglycerol; D-myo-Inositol 1,4,5-trisphosphate; Phosphatidylinositol-3,4,5-trisphosphate

Related pathways
* MAPK signaling pathway; Calcium signaling pathway; HIF-1 signaling pathway; PI3K-Akt signaling pathway; Cell adhesion molecules; Toll-like receptor signaling pathway; T cell receptor signaling pathway
